Menaquinone biosynthesis in Kyrpidia spormannii

Class: Quinol/quinone metabolism. Proteins placed by automatic annotation (unreviewed entries).

Sub-pathway: menaquinol from 1,4-dihydroxy-2-naphthoate
Step 2 of 2: demethylmenaquinone methyltransferase (EC 2.1.1.163). Genes: menG (COOX1_1656, A0A2K8N8P9)
  a 2-demethylmenaquinol + S-adenosyl-L-methionine = a menaquinol + S-adenosyl-L-homocysteine + H(+) [RHEA:42640]

Not placed at a step:
Member: 1,4-dihydroxy-2-naphthoyl-CoA synthase (EC 4.1.3.36). Genes: menB (CVV65_05920, A0A2K8N5E0), menB (CVV65_12215, A0A2K8N9X5)
  2-succinylbenzoyl-CoA + H(+) = 1,4-dihydroxy-2-naphthoyl-CoA + H2O [RHEA:26562]
Member: aminodeoxyfutalosine synthase (EC 2.5.1.120). Genes: mqnE (CVV65_08990, A0A2K8N6Q3), mqnE (CVV65_04040, A0A2K8N6Z4)
  3-[(1-carboxyvinyl)-oxy]benzoate + S-adenosyl-L-methionine + H2O = 6-amino-6-deoxyfutalosine + hydrogencarbonate + L-methionine + H(+) [RHEA:33075]
Member: cyclic dehypoxanthinyl futalosine synthase (EC 1.21.98.1). Genes: mqnC (CVV65_07740, A0A2K8N6W0)
  dehypoxanthine futalosine + S-adenosyl-L-methionine = cyclic dehypoxanthinylfutalosinate + 5'-deoxyadenosine + L-methionine + H(+) [RHEA:33083]
Member: chorismate dehydratase (EC 4.2.1.151). Genes: mqnA (CVV65_07735, A0A2K8N662)
  chorismate = 3-[(1-carboxyvinyl)-oxy]benzoate + H2O [RHEA:40051]
